Predicted complex KCTD17-NLRP1-REPIN1-TFAM and others
Organism: Homo sapiens
Complex Portal accession: CPX-17695

Components:
TFAM (Transcription factor A, mitochondrial, UniProt Q00059)
ZNF672 (Zinc finger protein 672, UniProt Q499Z4)
ZNF57 (Zinc finger protein 57, UniProt Q68EA5)
KCTD17 (BTB/POZ domain-containing protein KCTD17, UniProt Q8N5Z5)
REPIN1 (DNA-binding protein REPIN1, UniProt Q9BWE0)
NLRP1 (NACHT, LRR and PYD domains-containing protein 1, UniProt Q9C000)
THAP9 (DNA transposase THAP9, UniProt Q9H5L6)
ZNF358 (Zinc finger protein 358, UniProt Q9NW07)

hu.MAP: huMAP3_07194.1
Evidence: machine learning method evidence used in automatic assertion (ECO:0008004)